Clusters of the STRING functional association network
Organism: Pseudomonas fragi

Mixed, incl. ABC 3 transport family, and GTP cyclohydrolase I activity: folE2, ARQ76854.1, ARQ76855.1, ARQ76856.1, ARQ76857.1
Mixed, incl. Enzyme binding, and Antioxidant: ARQ74033.1, ARQ74034.1, greB, ARQ74359.1, ARQ74360.1, ARQ74361.1, ARQ74362.1
Mostly uncharacterized, incl. Response to X-ray, and RadC-like JAB domain: ARQ76258.1, ARQ76259.1, ARQ76260.1, ARQ76261.1, ARQ77027.1, ARQ76262.1, ARQ76263.1, ARQ76264.1, ARQ76265.1, ARQ76266.1, ARQ76267.1, ARQ76268.1, B6D87_19610
Mixed, incl. RadC-like JAB domain, and Exonuclease activity: ARQ76263.1, ARQ76264.1, ARQ76265.1, ARQ76266.1, ARQ76267.1, ARQ76268.1
Mixed, incl. Protein dephosphorylation, and Protein serine/threonine kinase activity: ARQ76258.1, ARQ76259.1, ARQ76260.1, ARQ76261.1, ARQ77027.1
Mixed, incl. FKBP-type peptidyl-prolyl cis-trans isomerase, and AAA domain: ARQ73361.1, ARQ73362.1, ARQ73363.1, ARQ73579.1, ARQ73580.1, ARQ73581.1, ARQ73582.1, ARQ73583.1, ARQ74510.1, ARQ76027.1, ARQ76028.1, ARQ76029.1, ARQ76030.1, ARQ76031.1, ARQ76032.1
Mixed, incl. AAA domain, and Polysaccharide deacetylase: ARQ76027.1, ARQ76028.1, ARQ76029.1, ARQ76030.1, ARQ76031.1, ARQ76032.1
Trypsin-like peptidase domain, and Signal: ARQ73579.1, ARQ73580.1, ARQ73581.1, ARQ73582.1, ARQ73583.1
Mixed, incl. Pirin, and Flavodoxin: ARQ73729.1, ARQ73730.1, ARQ73932.1, ARQ73993.1, ARQ73994.1, ARQ74021.1, ARQ74023.1, ARQ74024.1, ARQ74025.1, ARQ74026.1, ARQ74391.1, ARQ74865.1, ARQ75492.1, ARQ75493.1, ARQ76063.1, ARQ76065.1
Leucyltransferase activity, and Protein unfolding: ARQ74129.1, clpS, clpA, bpt, aat
Pirin, and OsmC/Ohr family: ARQ73932.1, ARQ74391.1, ARQ74865.1, ARQ75492.1, ARQ75493.1
Mixed, incl. TatD related DNase, and Transposase activity: ARQ74021.1, ARQ74023.1, ARQ74024.1, ARQ74025.1, ARQ74026.1
Mostly uncharacterized, incl. TPM domain, and Iron storage: ARQ72784.1, ARQ72785.1, ARQ73186.1, bfr, bfr-2, ARQ73636.1, ARQ73950.1, ARQ74093.1, ARQ74095.1, ARQ74267.1, ARQ74268.1, ARQ74269.1, ARQ74270.1, ARQ75295.1, ARQ75672.1, ARQ75673.1, ARQ75728.1, ARQ75729.1, ARQ75731.1, ARQ75732.1, ARQ75733.1, ARQ75734.1, ARQ76220.1
Mixed, incl. Iron storage, and Response to osmotic stress: ARQ72784.1, ARQ72785.1, ARQ73186.1, bfr, bfr-2, ARQ73636.1, ARQ73950.1, ARQ74093.1, ARQ74095.1, ARQ75295.1, ARQ76220.1
Mixed, incl. Bacterial protein of unknown function (DUF903), and Transport-associated and nodulation domain, bacteria: ARQ72784.1, ARQ72785.1, ARQ73950.1, ARQ75295.1, ARQ76220.1
Mixed, incl. TPM domain, and Protein ubiquitination: ARQ75728.1, ARQ75729.1, ARQ75731.1, ARQ75732.1, ARQ75733.1, ARQ75734.1
Mixed, incl. Helix_turn_helix, arabinose operon control protein, and Helix_turn_helix gluconate operon transcriptional repressor: ARQ76888.1, ARQ72932.1, ARQ72933.1, ARQ73458.1, ARQ73459.1, ARQ73460.1, ARQ73753.1, ARQ73754.1, ARQ73755.1, ARQ73896.1, ARQ73897.1, ARQ74032.1, ARQ74190.1, ARQ74191.1, ARQ74294.1, ARQ74331.1, ARQ74460.1, ARQ74461.1, ARQ74463.1, ARQ74464.1, ARQ74492.1, ARQ74537.1, ARQ74605.1, ARQ74683.1, ARQ74686.1, ARQ74687.1, ARQ74688.1, ARQ74689.1, ARQ76959.1, ARQ76960.1, ARQ74803.1, ARQ74968.1, ARQ74969.1, ARQ76978.1, ARQ75012.1, ARQ75013.1, ARQ75021.1, ARQ75266.1, ARQ75267.1, ARQ75268.1, ARQ75323.1, ARQ75324.1, ARQ75428.1, ARQ75614.1, ARQ75641.1, ARQ75642.1, ARQ75787.1, ARQ77015.1, ARQ76043.1, ARQ76288.1, ARQ76289.1, ARQ76290.1, ARQ77029.1, ARQ76830.1, ARQ76831.1, ARQ76832.1, ARQ76866.1
Mixed, incl. Helix_turn_helix gluconate operon transcriptional repressor, and Bacterial regulatory proteins, tetR family: ARQ74190.1, ARQ74191.1, ARQ74331.1, ARQ74460.1, ARQ74461.1, ARQ74463.1, ARQ74464.1, ARQ74537.1, ARQ74683.1, ARQ74686.1, ARQ74687.1, ARQ74688.1, ARQ74689.1, ARQ76959.1, ARQ76960.1, ARQ74803.1, ARQ74968.1, ARQ74969.1, ARQ75012.1, ARQ75013.1, ARQ75021.1, ARQ75266.1, ARQ75267.1, ARQ75268.1, ARQ75323.1, ARQ75324.1, ARQ75641.1, ARQ75642.1, ARQ76288.1, ARQ76289.1, ARQ76290.1, ARQ76866.1
Mixed, incl. Helix_turn_helix gluconate operon transcriptional repressor, and Rhamnose metabolism: ARQ74190.1, ARQ74191.1, ARQ74331.1, ARQ74460.1, ARQ74461.1, ARQ74463.1, ARQ74464.1, ARQ74537.1, ARQ76960.1, ARQ74803.1, ARQ74968.1, ARQ74969.1, ARQ75012.1, ARQ75013.1, ARQ75021.1, ARQ75266.1, ARQ75267.1, ARQ75268.1, ARQ75323.1, ARQ75324.1, ARQ75641.1, ARQ75642.1, ARQ76288.1, ARQ76289.1, ARQ76290.1, ARQ76866.1
Mixed, incl. Helix_turn_helix gluconate operon transcriptional repressor, and Nitrate import: ARQ74331.1, ARQ74460.1, ARQ74461.1, ARQ74463.1, ARQ74464.1, ARQ74803.1, ARQ74968.1, ARQ74969.1, ARQ75012.1, ARQ75013.1, ARQ75266.1, ARQ75267.1, ARQ75268.1, ARQ75323.1, ARQ75324.1, ARQ75641.1, ARQ75642.1
Mixed, incl. Nitrate import, and Antioxidant: ARQ74331.1, ARQ74463.1, ARQ74464.1, ARQ74803.1, ARQ75641.1, ARQ75642.1
Endoribonuclease L-PSP, and Prevention of phagosomal-lysosomal fusion: ARQ74968.1, ARQ74969.1, ARQ75012.1, ARQ75013.1, ARQ75323.1, ARQ75324.1
Mixed, incl. Rhamnose metabolism, and Arabinose-binding domain of AraC transcription regulator, N-term: ARQ74537.1, ARQ76960.1, ARQ75021.1, ARQ76288.1, ARQ76289.1, ARQ76290.1, ARQ76866.1
Glutathione-dependent formaldehyde-activating enzyme, and Acetyltransferase (GNAT) domain: ARQ74686.1, ARQ74687.1, ARQ74688.1, ARQ74689.1, ARQ76959.1
Mixed, incl. DEAD-like helicases superfamily, and RNA phosphodiester bond hydrolysis: rph, ARQ73022.1, rhlE, fieF, ARQ76915.1, ARQ73284.1, ARQ73285.1, ARQ73286.1, ARQ73287.1, hrpB, ARQ73307.1, ARQ73311.1, ARQ73312.1, ARQ73313.1, ARQ73314.1, rne, rnd, ARQ75448.1, ARQ75449.1, rnr
Helix_turn_helix, arabinose operon control protein, and Aldo/keto reductase family: ARQ76888.1, ARQ72932.1, ARQ72933.1, ARQ73458.1, ARQ73459.1, ARQ73460.1, ARQ73753.1, ARQ73754.1, ARQ73755.1, ARQ73896.1, ARQ73897.1, ARQ74032.1, ARQ74294.1, ARQ74492.1, ARQ74605.1, ARQ76978.1, ARQ75428.1, ARQ75614.1, ARQ75787.1, ARQ77015.1, ARQ76043.1, ARQ77029.1, ARQ76830.1, ARQ76831.1, ARQ76832.1
Helix_turn_helix, arabinose operon control protein, and Histone deacetylase domain: ARQ72932.1, ARQ72933.1, ARQ73459.1, ARQ74032.1, ARQ74294.1, ARQ74492.1, ARQ74605.1, ARQ76978.1, ARQ75428.1, ARQ75614.1, ARQ75787.1, ARQ77015.1, ARQ76043.1, ARQ76830.1, ARQ76831.1, ARQ76832.1
Helix_turn_helix, arabinose operon control protein: ARQ72932.1, ARQ72933.1, ARQ73459.1, ARQ74032.1, ARQ74294.1, ARQ74492.1, ARQ74605.1, ARQ76978.1, ARQ75428.1, ARQ75614.1, ARQ75787.1
Mixed, incl. DEAD-like helicases superfamily, and Exoribonuclease activity: rph, ARQ73022.1, rhlE, fieF, ARQ76915.1, ARQ73284.1, ARQ73285.1, ARQ73286.1, ARQ73287.1, hrpB, rne, rnd, ARQ75448.1, ARQ75449.1, rnr
DJ-1/PfpI family, and AraC-like ligand binding domain: ARQ73459.1, ARQ74294.1, ARQ74605.1, ARQ76978.1, ARQ75428.1
Exoribonuclease activity, and Maturation of SSU-rRNA from tricistronic rRNA transcript (SSU-rRNA, 5.8S rRNA, LSU-rRNA): rph, ARQ73284.1, hrpB, rne, rnd, rnr
Mixed, incl. Aldo/keto reductase family, and Glutamin-(asparagin-)ase activity: ARQ76888.1, ARQ73458.1, ARQ73460.1, ARQ73896.1, ARQ73897.1, ARQ77029.1
Mixed, incl. AraC-like ligand binding domain, and DSBA-like thioredoxin domain: ARQ73671.1, ARQ73672.1, ARQ73673.1, ARQ73758.1, ARQ73759.1, ARQ74045.1, ARQ74420.1, ARQ76363.1, ARQ76364.1, ARQ76365.1, ARQ76446.1, ARQ76447.1, ARQ76593.1, ARQ76716.1
Mixed, incl. DSBA-like thioredoxin domain, and Ketone catabolic process: ARQ73758.1, ARQ73759.1, ARQ74045.1, ARQ76446.1, ARQ76447.1, ARQ76716.1
Mixed, incl. Phospholipase activity, and Regulation of immune response: pgeF, ARQ73996.1, ARQ73997.1, ARQ73998.1, ARQ75799.1, B6D87_18140
Mixed, incl. LysE type translocator, and N-acetyltransferase activity: ARQ73451.1, ARQ73533.1, ARQ76927.1, ARQ73610.1, ARQ73611.1, ARQ73894.1, ARQ73895.1, ARQ74295.1, ARQ74676.1, ARQ74866.1, ARQ74867.1, ARQ75309.1, ARQ75310.1, ARQ75311.1, ARQ75312.1, ARQ75313.1, B6D87_15310, ARQ75500.1, ARQ75940.1, ARQ75941.1, ARQ76833.1, ARQ76834.1, ARQ76835.1, ARQ76836.1
Mixed, incl. LysE type translocator, and Sporulation: ARQ73451.1, ARQ73533.1, ARQ76927.1, ARQ73610.1, ARQ73611.1, ARQ74295.1, ARQ74676.1, ARQ74866.1, ARQ74867.1, ARQ75313.1, B6D87_15310, ARQ75500.1, ARQ75940.1, ARQ75941.1, ARQ76833.1, ARQ76834.1, ARQ76835.1, ARQ76836.1
LysE type translocator, and Sporulation: ARQ73451.1, ARQ73533.1, ARQ76927.1, ARQ73610.1, ARQ73611.1, ARQ74295.1, ARQ74676.1, ARQ74866.1, ARQ75313.1, ARQ76833.1, ARQ76834.1, ARQ76835.1, ARQ76836.1
LysE type translocator: ARQ73451.1, ARQ73533.1, ARQ74295.1, ARQ74676.1, ARQ74866.1, ARQ75313.1
Mixed, incl. Adenine transport, and Glutathione S-transferase, C-terminal domain: ARQ73894.1, ARQ73895.1, ARQ75309.1, ARQ75310.1, ARQ75311.1, ARQ75312.1
